# Protein homeostasis > ubiquitin-proteasome system > N-degron pathways > Pro/N-degron pathway > GID ubiquitination complex

Organism: Selaginella moellendorffii
Source: MapMan bin assignment (PLAZA 5.0)

Protein homeostasis > ubiquitin-proteasome system > N-degron pathways > Pro/N-degron pathway > GID ubiquitination complex > component RanBPM/GID1 (1):
- SMO236G0134

Protein homeostasis > ubiquitin-proteasome system > N-degron pathways > Pro/N-degron pathway > GID ubiquitination complex > ubiquitin ligase component GID2 (1):
SMO358G0175

Protein homeostasis > ubiquitin-proteasome system > N-degron pathways > Pro/N-degron pathway > GID ubiquitination complex > ubiquitin-conjugating component GID3 (2):
SMO143G0304, SMO356G0229

Protein homeostasis > ubiquitin-proteasome system > N-degron pathways > Pro/N-degron pathway > GID ubiquitination complex > N-recognin component GID4/GID10 (1):
SMO356G0269

Protein homeostasis > ubiquitin-proteasome system > N-degron pathways > Pro/N-degron pathway > GID ubiquitination complex > component GID5 (1):
- SMO347G0278

Protein homeostasis > ubiquitin-proteasome system > N-degron pathways > Pro/N-degron pathway > GID ubiquitination complex > deubiquitinase component (GID6/UBP14) (1):
SMO347G0465

Protein homeostasis > ubiquitin-proteasome system > N-degron pathways > Pro/N-degron pathway > GID ubiquitination complex > component GID7 (1):
- SMO232G0108

Protein homeostasis > ubiquitin-proteasome system > N-degron pathways > Pro/N-degron pathway > GID ubiquitination complex > component GID8 (1):
SMO364G0008

Protein homeostasis > ubiquitin-proteasome system > N-degron pathways > Pro/N-degron pathway > GID ubiquitination complex > component GID9 (2):
SMO111G0010 SMO119G0426

Identifier: 19.2.1.3.1
Parent bin: Protein homeostasis > ubiquitin-proteasome system > N-degron pathways > Pro/N-degron pathway
Child terms with annotated genes: Protein homeostasis > ubiquitin-proteasome system > N-degron pathways > Pro/N-degron pathway > GID ubiquitination complex > component RanBPM/GID1 (1); Protein homeostasis > ubiquitin-proteasome system > N-degron pathways > Pro/N-degron pathway > GID ubiquitination complex > ubiquitin ligase component GID2 (1); Protein homeostasis > ubiquitin-proteasome system > N-degron pathways > Pro/N-degron pathway > GID ubiquitination complex > ubiquitin-conjugating component GID3 (2); Protein homeostasis > ubiquitin-proteasome system > N-degron pathways > Pro/N-degron pathway > GID ubiquitination complex > N-recognin component GID4/GID10 (1); Protein homeostasis > ubiquitin-proteasome system > N-degron pathways > Pro/N-degron pathway > GID ubiquitination complex > component GID5 (1); Protein homeostasis > ubiquitin-proteasome system > N-degron pathways > Pro/N-degron pathway > GID ubiquitination complex > deubiquitinase component (GID6/UBP14) (1); Protein homeostasis > ubiquitin-proteasome system > N-degron pathways > Pro/N-degron pathway > GID ubiquitination complex > component GID7 (1); Protein homeostasis > ubiquitin-proteasome system > N-degron pathways > Pro/N-degron pathway > GID ubiquitination complex > component GID8 (1); Protein homeostasis > ubiquitin-proteasome system > N-degron pathways > Pro/N-degron pathway > GID ubiquitination complex > component GID9 (2)
